Arginine biosynthesis in Otariodibacter oris Baika1

Genome GCF_009684715.1 (Gammaproteobacteria); 7 of 12 orthologous groups present.

- ArgD, Acetylornithine aminotransferase (COG0160; EC 2.6.1.11): A6A10_RS08660 (WP_211327988.1, 455 aa)
- ArgE, Acetylornithine deacetylase (COG0624; EC 3.5.1.16): A6A10_RS05510 (WP_121121185.1, 380 aa), A6A10_RS08980 (WP_121123999.1, 379 aa)
- CarA, Carbamoylphosphate synthase small subunit (COG0505; EC 6.3.5.5): A6A10_RS08315 (WP_121124117.1, 374 aa)
- CarB, Carbamoylphosphate synthase large subunit (COG0458; EC 6.3.5.5): A6A10_RS08325 (WP_121124113.1, 1069 aa)
- ArgF, Ornithine carbamoyltransferase (COG0078; EC 2.1.3.3): A6A10_RS04010 (WP_121121739.1, 337 aa)
- ArgG, Argininosuccinate synthase (COG0137; EC 6.3.4.5): A6A10_RS05590 (WP_121121155.1, 443 aa)
- ArgH, Argininosuccinate lyase (COG0165; EC 4.3.2.1): A6A10_RS07235 (WP_121122539.1, 458 aa)
Not found in this genome: ArgA (COG1246), ArgJ (COG1364), ArgB (COG0548), ArgC (COG0002), ArgD (COG4992)
